1,6-anhydro-N-acetylmuramate degradation in Terriglobus roseus DSM 18391

Class: Amino-sugar metabolism. Proteins placed by automatic annotation (unreviewed entries).

Member: anhydro-N-acetylmuramic acid kinase (EC 2.7.1.170). Genes: anmK (Terro_2222, I3ZGW9)
  1,6-anhydro-N-acetyl-beta-muramate + ATP + H2O = N-acetyl-D-muramate 6-phosphate + ADP + H(+) [RHEA:24952]
